# misc > other Ferredoxins and Rieske domain;PS > lightreaction

Organism: Chlamydomonas reinhardtii
Source: MapMan bin assignment (MapMan 3, JGI v5.5)

misc > other Ferredoxins and Rieske domain;PS > lightreaction > photosystem II (1):
CHLRE_09g411200v5

Parent bin: misc > other Ferredoxins and Rieske domain;PS
Child terms with annotated genes: misc > other Ferredoxins and Rieske domain;PS > lightreaction > photosystem II (1)
